Pathway: Sulfur metabolism - Mycobacterium haemophilum
KEGG pathway mhad00920
Organism: Mycobacterium haemophilum (Prokaryotes > Bacteria > Actinomycetota > Mycobacterium)
The steps and any description are KEGG's general ones. This genome's genes are matched to them by orthology.
Class: Metabolism > Energy metabolism

Sulfur is an essential element for life and the metabolism of organic sulfur compounds plays an important role in the global sulfur cycle. Sulfur occurs in various oxidation states ranging from +6 in sulfate to -2 in sulfide (H2S). Sulfate reduction can occur in both an energy consuming assimilatory pathway and an energy producing dissimilatory pathway. The assimilatory pathway, which is found in a wide range of organisms, produces reduced sulfur compounds for the biosynthesis of S-containing amino acids and does not lead to direct excretion of sulfide. In the dissimilatory pathway, which is restricted to obligatory anaerobic bacterial and archaeal lineages, sulfate (or sulfur) is the terminal electron acceptor of the respiratory chain producing large quantities of inorganic sulfide. Both pathways start from the activation of sulfate by reaction with ATP to form adenylyl sulfate (APS). In the assimilatory pathway APS is converted to 3'-phosphoadenylyl sulfate (PAPS) and then reduced to sulfite, and sulfite is further reduced to sulfide by the assimilatory sulfite reductase. In the dissimilatory pathway APS is directly reduced to sulfite, and sulfite is further reduced to sulfide by the dissimilatory sulfite reductase. The capacity for oxidation of sulfur is quite widespread among bacteria and archaea, comprising phototrophs and chemolithoautotrophs. The SOX (sulfur-oxidation) system is a well-known sulfur oxidation pathway and is found in both photosynthetic and non-photosynthetic sulfur-oxidizing bacteria. Green sulfur bacteria and purple sulfur bacteria carry out anoxygenic photosynthesis with reduced sulfur compounds such as sulfide and elemental sulfur, as well as thiosulfate (in some species with the SOX system), as the electron donor for photoautotrophic growth. In some chemolithoautotrophic sulfur oxidizers (such as Thiobacillus denitrificans), it has been suggested that dissimilatory sulfur reduction enzymes operate in the reverse direction, forming a sulfur oxidation pathway from sulfite to APS and then to sulfate.

[Assimilatory sulfate reduction, sulfate => H2S (module M00176, complete in this genome)]
1. Sulfate <=> Adenylyl sulfate. ATP + Sulfate <=> Diphosphate + Adenylyl sulfate (R00529, EC 2.7.7.4). Catalysed by bifunctional enzyme CysN/CysC: B586_08010; sulfate adenylyltransferase subunit 2: B586_08005.
2. Adenylyl sulfate => 3'-Phosphoadenylyl sulfate. ATP + Adenylyl sulfate <=> ADP + 3'-Phosphoadenylyl sulfate (R00509, EC 2.7.1.25). Catalysed by bifunctional enzyme CysN/CysC: B586_08010.
3. 3'-Phosphoadenylyl sulfate => Sulfite. Thioredoxin + 3'-Phosphoadenylyl sulfate <=> Thioredoxin disulfide + Sulfite + Adenosine 3',5'-bisphosphate (R02021, EC 1.8.4.8). Catalysed by phosphoadenosine phosphosulfate reductase: B586_09175.
4. Sulfite <=> Hydrogen sulfide. Hydrogen sulfide + 6 Oxidized ferredoxin + 3 H2O <=> Sulfite + 6 Reduced ferredoxin + 6 H+ (R00859, EC 1.8.7.1). Catalysed by sulfite reductase (ferredoxin): B586_09180.

[Cysteine biosynthesis, serine => cysteine (module M00021, complete in this genome)]
1. L-Serine => O-Acetyl-L-serine. L-Serine + Acetyl-CoA <=> O-Acetyl-L-serine + CoA (R00586, EC 2.3.1.30). Catalysed by serine O-acetyltransferase: B586_09390.
2. O-Acetyl-L-serine + Hydrogen sulfide => L-Cysteine. O-Acetyl-L-serine + Hydrogen sulfide <=> L-Cysteine + Acetate (R00897, EC 2.5.1.47). Catalysed by cysteine synthase: B586_09395.

[Further reactions]
3'-Phosphoadenylyl sulfate => Adenylyl sulfate. 3'-Phosphoadenylyl sulfate + H2O <=> Adenylyl sulfate + Orthophosphate (R00508, EC 3.1.3.7). Catalysed by 3'(2'), 5'-bisphosphate nucleotidase: B586_10535; bifunctional oligoribonuclease and PAP phosphatase NrnA: B586_15015.
Sulfite => Sulfate. Sulfite + Oxygen + H2O <=> Sulfate + Hydrogen peroxide (R00533, EC 1.8.3.1). Catalysed by sulfite oxidase: B586_12115.
O-Succinyl-L-homoserine + Hydrogen sulfide => Succinate + L-Homocysteine. O-Succinyl-L-homoserine + Hydrogen sulfide <=> L-Homocysteine + Succinate (R01288, EC 2.5.1.48, 2.5.1.-). Catalysed by cystathionine gamma-synthase: B586_06990; O-succinylhomoserine sulfhydrylase: B586_00380.
Hydrogen sulfide => Polysulfide. n Hydrogen sulfide + n Quinone <=> Polysulfide + n Hydroquinone (R10152, EC 1.8.5.4). Catalysed by sulfide:quinone oxidoreductase: B586_16240.
Methanethiol => Dimethyl sulfide. S-Adenosyl-L-methionine + Methanethiol <=> S-Adenosyl-L-homocysteine + Dimethyl sulfide (R11546, EC 2.1.1.334). Catalysed by methanethiol S-methyltransferase: B586_16210, B586_17385.
Thiosulfate => Sulfite. Thiosulfate + Cyanide ion <=> Sulfite + Thiocyanate (R01931, EC 2.8.1.1). Catalysed by thiosulfate/3-mercaptopyruvate sulfurtransferase: B586_05420, B586_09755, B586_17655.
L-Homoserine => O-Succinyl-L-homoserine. Succinyl-CoA + L-Homoserine <=> CoA + O-Succinyl-L-homoserine (R01777, EC 2.3.1.46). Catalysed by homoserine O-acetyltransferase/O-succinyltransferase: B586_17975.

[Other genes on the map]
B586_09150: sulfate ABC transporter substrate-binding protein [K23163]
B586_09155: sulfate ABC transporter permease [K02046]
B586_09160: sulfate ABC transporter [K02047]
B586_09165: sulfate ABC transporter ATP-binding protein [K02045; EC 7.3.2.3]

[Compounds on the reference map, across all species]
Acetate; Succinate; 3'-Phosphoadenylyl sulfate; Adenosine 3',5'-bisphosphate; Sulfate; L-Serine; Acetaldehyde; Sulfur; Sulfite; L-Cysteine; L-Homocysteine; Adenylyl sulfate; Taurine; L-Homoserine; Hydrogen sulfide; Thiosulfate; Methanethiol; Dimethyl sulfide; O-Acetyl-L-serine; O-Succinyl-L-homoserine; Trithionate; Tetrathionate; 2-(Methylthio)ethanesulfonate; S,S-Dimethyl-beta-propiothetin; 3-(Methylthio)propanoate; Dimethyl sulfone; Dimethyl sulfoxide; Methanesulfonic acid; Alkanesulfonate; S-Sulfanylglutathione; Polysulfide; 3-(Methylthio)propanoyl-CoA; 3-(Methylthio)acryloyl-CoA; Protein-trisulfide

[Modules complete in this genome]
Cysteine biosynthesis, serine => cysteine (M00021)
Assimilatory sulfate reduction, sulfate => H2S (M00176)

[Related pathways]
Glycine, serine and threonine metabolism; Cysteine and methionine metabolism; Methane metabolism; Other carbon fixation pathways
